Organism: Limnoglobus roseus. Proteins placed by automatic annotation (unreviewed entries).

Sub-pathway: UDP from UMP (UMPK route)
Step 1 of 1: UMP kinase (EC 2.7.4.22). Genes: pyrH (PX52LOC_06612, A0A5C1AN19)
  UMP + ATP = UDP + ADP [RHEA:24400]

Sub-pathway: CTP from UDP
Step 2 of 2: CTP synthase (glutamine hydrolyzing) (EC 6.3.4.2). Genes: pyrG (PX52LOC_06051, A0A5C1AIK6)
  UTP + L-glutamine + ATP + H2O = CTP + L-glutamate + ADP + phosphate + 2 H(+) [RHEA:26426]
  L-glutamine + H2O = L-glutamate + NH4(+) [RHEA:15889]
  UTP + NH4(+) + ATP = CTP + ADP + phosphate + 2 H(+) [RHEA:16597]

Pathway: CTP biosynthesis via de novo pathway (pyrimidine metabolism) in Limnoglobus roseus.
